A KEGG organism pathway
Organism: Metamycoplasma alkalescens (Prokaryotes > Bacteria > Mycoplasmatota > Metamycoplasma)
Derived from the reference map by orthology, which does not show that the pathway is active here.

Reactions:
* Glycine <=> L-Serine. 5,10-Methylenetetrahydrofolate + Glycine + H2O <=> Tetrahydrofolate + L-Serine (R00945, EC 2.1.2.1). Catalysed by glycine hydroxymethyltransferase: glyA (NCTC10135_01018).
* Dihydrolipoylprotein => Lipoylprotein. Dihydrolipoylprotein + NAD+ <=> Lipoylprotein + NADH + H+ (R03815, EC 1.8.1.4). Catalysed by dihydrolipoyl dehydrogenase: pdhD (NCTC10135_01319).
* 2-Phospho-D-glycerate <=> 3-Phospho-D-glycerate (R01518, EC 5.4.2.12). Catalysed by 2,3-bisphosphoglycerate-independent phosphoglycerate mutase: pgm (NCTC10135_00073).

This pathway is Glycine, serine and threonine metabolism - Metamycoplasma alkalescens.
KEGG pathway mala00260
Class: Metabolism > Amino acid metabolism
